Pathway: Ribosome - Candidatus Nitrospira inopinata
KEGG pathway nio03010
Organism: Candidatus Nitrospira inopinata (Prokaryotes > Bacteria > Nitrospirota > Nitrospira)
Genes are placed on KEGG's reference pathway by orthology. The organism may not use every step.
Class: Genetic Information Processing > Translation

[Genes]
- NITINOP_23s_rRNA1: ribosomal RNA 23S ribosomal RNA [K01980]
- NITINOP_5s_rRNA_1: ribosomal RNA 5S ribosomal RNA [K01985]
- rpsA (NITINOP_1292): 30S ribosomal subunit protein S1 [K02945]
- rpsB (NITINOP_2463): 30S ribosomal subunit protein S2 [K02967]
- rpsC (NITINOP_1735): 30S ribosomal subunit protein S3 [K02982]
- rpsD (NITINOP_1758): 30S ribosomal subunit protein S4 [K02986]
- rpsE (NITINOP_1748): 30S ribosomal subunit protein S5 [K02988]
- rpsF (NITINOP_0266): 30S ribosomal protein S6 [K02990]
- rpsG (NITINOP_1725): 30S ribosomal subunit protein S7 [K02992]
- rpsH (NITINOP_1745): 30S ribosomal subunit protein S8 [K02994]
- rpsI (NITINOP_2468): 30S ribosomal subunit protein S9 [K02996]
- rpsJ (NITINOP_1728): 30S ribosomal protein S10 [K02946]
- rpsK (NITINOP_1756): 30S ribosomal protein S11 [K02948]
- rpsL (NITINOP_1724): 30S ribosomal protein S12 [K02950]
- rpsM (NITINOP_1755): 30S ribosomal subunit protein S13 [K02952]
- rpsZ (NITINOP_1743): 30S ribosomal protein S14 type Z [K02954]
- rpsN (NITINOP_2333): 30S ribosomal protein S14 [K02954]
- rpsO (NITINOP_0782): 30S ribosomal subunit protein S15 [K02956]
- rpsP (NITINOP_3256): 30S ribosomal protein S16 [K02959]
- rpsQ (NITINOP_1739): 30S ribosomal subunit protein S17 [K02961]
- rpsR (NITINOP_0264): 30S ribosomal subunit protein S18 [K02963]
- rpsR (NITINOP_2332): 30S ribosomal protein S18 [K02963]
- rpsS (NITINOP_1733): 30S ribosomal protein S19 [K02965]
- rpsT (NITINOP_1416): 30S ribosomal protein S20 [K02968]
- rpsU (NITINOP_1641): 30S ribosomal protein S21 [K02970]
- rplA (NITINOP_1720): 50S ribosomal subunit protein L1 [K02863]
- rplB (NITINOP_1732): 50S ribosomal subunit protein L2 [K02886]
- rplC (NITINOP_1729): 50S ribosomal subunit protein L3 [K02906]
- rplD (NITINOP_1730): 50S ribosomal subunit protein L4 [K02926]
- rplE (NITINOP_1742): 50S ribosomal subunit protein L5 [K02931]
- rplF (NITINOP_1746): 50S ribosomal subunit protein L6 [K02933]
- rplI (NITINOP_1660): 50S ribosomal protein L9 [K02939]
- rplK (NITINOP_1719): 50S ribosomal protein L11 [K02867]
- rplJL (NITINOP_1721): Fused 50S ribosomal proteins L10 and L7/L12 (Modular protein) [K02935]
- rplM (NITINOP_2469): 50S ribosomal subunit protein L13 [K02871]
- rplN (NITINOP_1740): 50S ribosomal protein L14 [K02874]
- rplO (NITINOP_1750): 50S ribosomal subunit protein L15 [K02876]
- rplP (NITINOP_1736): 50S ribosomal subunit protein L16 [K02878]
- rplQ (NITINOP_1760): 50S ribosomal subunit protein L17 [K02879]
- rplR (NITINOP_1747): 50S ribosomal subunit protein L18 [K02881]
- rplS (NITINOP_3253): 50S ribosomal subunit protein L19 [K02884]
- rplT (NITINOP_1266): 50S ribosomal subunit protein L20 [K02887]
- rplU (NITINOP_3164): 50S ribosomal protein L21 [K02888]
- rplV (NITINOP_1734): 50S ribosomal subunit protein L22 [K02890]
- rplW (NITINOP_1731): 50S ribosomal subunit protein L23 [K02892]
- rplX (NITINOP_1741): 50S ribosomal subunit protein L24 [K02895]
- rplY (NITINOP_0275): 50S ribosomal protein L25 [K02897]
- rpmA (NITINOP_3165): 50S ribosomal protein L27 [K02899]
- rpmB (NITINOP_2336): 50S ribosomal protein L28 [K02902]
- rpmB (NITINOP_2544): 50S ribosomal protein L28 [K02902]
- rpmC (NITINOP_1737): 50S ribosomal protein L29 [K02904]
- rpmD (NITINOP_1749): 50S ribosomal protein L30 [K02907]
- rpmE (NITINOP_0126): 50S ribosomal subunit protein L31 [K02909]
- rpmE (NITINOP_2334): 50S ribosomal protein L31 type B [K02909]
- rpmF (NITINOP_0262): 50S ribosomal protein L32 [K02911]
- rpmG (NITINOP_1716): 50S ribosomal protein L33 [K02913]
- rpmG (NITINOP_2337): 50S ribosomal protein L33 [K02913]
- rpmI (NITINOP_1267): 50S ribosomal protein L35 [K02916]
